Pantothenate and CoA biosynthesis - Dermochelys coriacea (leatherback sea turtle)
KEGG pathway dcc00770
Organism: Dermochelys coriacea (leatherback sea turtle) (Eukaryotes > Animals > Reptiles > Testudines)
Genes are placed on KEGG's reference pathway by orthology. The organism may not use every step.
Class: Metabolism > Metabolism of cofactors and vitamins

[Coenzyme A biosynthesis, pantothenate => CoA (module M00120, complete in this genome)]
1) Pantothenate => D-4'-Phosphopantothenate. ATP + Pantothenate <=> ADP + D-4'-Phosphopantothenate (R03018, EC 2.7.1.33). Catalysed by type II pantothenate kinase: PANK2 (119854310), PANK1 (119859456), PANK3 (119859809).
2) D-4'-Phosphopantothenate => (R)-4'-Phosphopantothenoyl-L-cysteine. ATP + D-4'-Phosphopantothenate + L-Cysteine <=> AMP + Diphosphate + (R)-4'-Phosphopantothenoyl-L-cysteine (R04230, EC 6.3.2.51). Catalysed by phosphopantothenate---cysteine ligase (ATP): PPCS (119845030).
3) (R)-4'-Phosphopantothenoyl-L-cysteine => Pantetheine 4'-phosphate. (R)-4'-Phosphopantothenoyl-L-cysteine <=> Pantetheine 4'-phosphate + CO2 (R03269, EC 4.1.1.36). Catalysed by phosphopantothenoylcysteine decarboxylase: PPCDC (119862110).
4) Pantetheine 4'-phosphate <=> Dephospho-CoA. ATP + Pantetheine 4'-phosphate <=> Diphosphate + Dephospho-CoA (R03035, EC 2.7.7.3). Catalysed by phosphopantetheine adenylyltransferase / dephospho-CoA kinase: COASY (119849094).
5) Dephospho-CoA => CoA. ATP + Dephospho-CoA <=> ADP + CoA (R00130, EC 2.7.1.24). Catalysed by phosphopantetheine adenylyltransferase / dephospho-CoA kinase: COASY.

[Pyrimidine degradation, uracil => beta-alanine, thymine => 3-aminoisobutanoate (module M00046, complete in this genome)]
1) Uracil <=> 5,6-Dihydrouracil. 5,6-Dihydrouracil + NADP+ <=> Uracil + NADPH + H+ (R00978, EC 1.3.1.2). Catalysed by dihydropyrimidine dehydrogenase (NADP+): DPYD (119860746).
2) 5,6-Dihydrouracil => 3-Ureidopropionate. 5,6-Dihydrouracil + H2O <=> 3-Ureidopropionate (R02269, EC 3.5.2.2). Catalysed by dihydropyrimidinase: DPYS (119851955).
3) 3-Ureidopropionate => beta-Alanine. 3-Ureidopropionate + H2O <=> beta-Alanine + CO2 + Ammonia (R00905, EC 3.5.1.6). Catalysed by beta-ureidopropionase: UPB1 (119843532).
4) New starting compound: Thymine => (R)-5,6-Dihydrothymine. (R)-5,6-Dihydrothymine + NADP+ <=> Thymine + NADPH + H+ (R01415, EC 1.3.1.2). Catalysed by dihydropyrimidine dehydrogenase (NADP+): DPYD.
5) (R)-5,6-Dihydrothymine => (R)-3-Ureidoisobutyrate. (R)-5,6-Dihydrothymine + H2O <=> (R)-3-Ureidoisobutyrate (R03055, EC 3.5.2.2). Catalysed by dihydropyrimidinase: DPYS.
6) (R)-3-Ureidoisobutyrate => (R)-3-Amino-2-methylpropanoate. (R)-3-Ureidoisobutyrate + H2O <=> (R)-3-Amino-2-methylpropanoate + CO2 + Ammonia (R04666, EC 3.5.1.6). Catalysed by beta-ureidopropionase: UPB1.

[Further reactions]
- L-Valine <=> 3-Methyl-2-oxobutanoic acid. L-Valine + 2-Oxoglutarate <=> 3-Methyl-2-oxobutanoic acid + L-Glutamate (R01214, EC 2.6.1.42). Catalysed by branched-chain amino acid aminotransferase: BCAT2 (119847141), BCAT1 (119855961).
- L-Aspartate => beta-Alanine. L-Aspartate <=> beta-Alanine + CO2 (R00489, EC 4.1.1.11). Catalysed by sulfinoalanine decarboxylase / aspartate 1-decarboxylase: CSAD (119845703), GADL1 (119851838).
- 3-Aminopropanal => beta-Alanine. 3-Aminopropanal + NAD+ + H2O <=> beta-Alanine + NADH + H+ (R00904, EC 1.2.1.3). Catalysed by aldehyde dehydrogenase (NAD+): ALDH2 (119843761), ALDH3A2 (119844509), ALDH16A1 (119847241).
- Pantetheine 4'-phosphate <=> Dephospho-CoA. Dephospho-CoA + H2O <=> Pantetheine 4'-phosphate + AMP (R03036, EC 3.6.1.9). Catalysed by ectonucleotide pyrophosphatase/phosphodiesterase family member 1/3: ENPP3 (119852814), ENPP1 (119852908).
- CoA + Apo-[acyl-carrier protein] => Acyl-carrier protein + Adenosine 3',5'-bisphosphate. CoA + Apo-[acyl-carrier protein] <=> Adenosine 3',5'-bisphosphate + Acyl-carrier protein (R01625, EC 2.7.8.-). Catalysed by 4'-phosphopantetheinyl transferase: AASDHPPT (119854290).
- Pantetheine => Pantetheine 4'-phosphate. ATP + Pantetheine <=> ADP + Pantetheine 4'-phosphate (R02971, EC 2.7.1.33). Catalysed by type II pantothenate kinase: PANK2, PANK1, PANK3.
- Pantetheine => Pantothenate. Pantetheine + H2O <=> Pantothenate + Cysteamine (R02973, EC 3.5.1.92). Catalysed by pantetheine hydrolase: 119852690, 119853874.
- N-((R)-Pantothenoyl)-L-cysteine => (R)-4'-Phosphopantothenoyl-L-cysteine. ATP + N-((R)-Pantothenoyl)-L-cysteine <=> ADP + (R)-4'-Phosphopantothenoyl-L-cysteine (R04391, EC 2.7.1.33). Catalysed by type II pantothenate kinase: PANK2, PANK1, PANK3.

[Modules complete in this genome]
- Pyrimidine degradation, uracil => beta-alanine, thymine => 3-aminoisobutanoate (M00046)
- Coenzyme A biosynthesis, pantothenate => CoA (M00120)
